# Lysine biosynthesis - Methylophilus medardicus
KEGG pathway mmec00300
Organism: Methylophilus medardicus (Prokaryotes > Bacteria > Betaproteobacteria > Methylophilus)
Projected from a reference pathway through KEGG orthologs, so not all of it need apply to this organism.
Only part of this genome's gene assignments is listed here.
Class: Metabolism > Amino acid metabolism

[Lysine biosynthesis, succinyl-DAP pathway, aspartate => lysine (module M00016, complete in this genome)]
1. L-Aspartate => 4-Phospho-L-aspartate. Reaction R00480.
2. 4-Phospho-L-aspartate => L-Aspartate 4-semialdehyde. L-Aspartate 4-semialdehyde + Orthophosphate + NADP+ <=> 4-Phospho-L-aspartate + NADPH + H+ (R02291, EC 1.2.1.11). Catalysed by aspartate-semialdehyde dehydrogenase: asd (FIU01_06720).
3. L-Aspartate 4-semialdehyde => (2S,4S)-4-Hydroxy-2,3,4,5-tetrahydrodipicolinate. Reaction R10147.
4. (2S,4S)-4-Hydroxy-2,3,4,5-tetrahydrodipicolinate => 2,3,4,5-Tetrahydrodipicolinate. 2,3,4,5-Tetrahydrodipicolinate + NAD+ + H2O <=> (2S,4S)-4-Hydroxy-2,3,4,5-tetrahydrodipicolinate + NADH + H+ (R04198, EC 1.17.1.8). Catalysed by 4-hydroxy-tetrahydrodipicolinate reductase: dapB (FIU01_08170). Alternatively: 2,3,4,5-Tetrahydrodipicolinate + NADP+ + H2O <=> (2S,4S)-4-Hydroxy-2,3,4,5-tetrahydrodipicolinate + NADPH + H+ (R04199, EC 1.17.1.8). Catalysed by 4-hydroxy-tetrahydrodipicolinate reductase: dapB.
5. 2,3,4,5-Tetrahydrodipicolinate => N-Succinyl-2-L-amino-6-oxoheptanedioate. Succinyl-CoA + 2,3,4,5-Tetrahydrodipicolinate + H2O <=> CoA + N-Succinyl-2-L-amino-6-oxoheptanedioate (R04365, EC 2.3.1.117). Catalysed by 2,3,4,5-tetrahydropyridine-2,6-dicarboxylate N-succinyltransferase: dapD (FIU01_04040).
6. N-Succinyl-2-L-amino-6-oxoheptanedioate <=> N-Succinyl-LL-2,6-diaminoheptanedioate. N-Succinyl-LL-2,6-diaminoheptanedioate + 2-Oxoglutarate <=> N-Succinyl-2-L-amino-6-oxoheptanedioate + L-Glutamate (R04475, EC 2.6.1.17). Catalysed by acetylornithine/N-succinyldiaminopimelate aminotransferase: FIU01_06780.
7. N-Succinyl-LL-2,6-diaminoheptanedioate => LL-2,6-Diaminoheptanedioate. N-Succinyl-LL-2,6-diaminoheptanedioate + H2O <=> Succinate + LL-2,6-Diaminoheptanedioate (R02734, EC 3.5.1.18). Catalysed by succinyl-diaminopimelate desuccinylase: dapE (FIU01_04025).
8. LL-2,6-Diaminoheptanedioate <=> meso-2,6-Diaminoheptanedioate (R02735, EC 5.1.1.7). Catalysed by diaminopimelate epimerase: dapF (FIU01_01375).
9. meso-2,6-Diaminoheptanedioate => L-Lysine. meso-2,6-Diaminoheptanedioate <=> L-Lysine + CO2 (R00451, EC 4.1.1.20). Catalysed by diaminopimelate decarboxylase: lysA (FIU01_00445).

[Further reactions]
* meso-2,6-Diaminoheptanedioate => UDP-N-acetylmuramoyl-L-alanyl-gamma-D-glutamyl-meso-2,6-diaminopimelate. ATP + UDP-N-acetylmuramoyl-L-alanyl-D-glutamate + meso-2,6-Diaminoheptanedioate <=> ADP + Orthophosphate + UDP-N-acetylmuramoyl-L-alanyl-gamma-D-glutamyl-meso-2,6-diaminopimelate (R02788, EC 6.3.2.13). Catalysed by UDP-N-acetylmuramoyl-L-alanyl-D-glutamate--2,6-diaminopimelate ligase: FIU01_10700.

[Modules complete in this genome]
* Lysine biosynthesis, succinyl-DAP pathway, aspartate => lysine (M00016)
